Secondary metabolism
Pisum sativum, MapMan bin assignment (PLAZA 5.0)

Identifier: 9
Child terms with annotated genes: Secondary metabolism > terpenoids (103); Secondary metabolism > phenolics (77); Secondary metabolism > betaines (2)

Secondary metabolism > terpenoids (103):
Psat5g281560 Psat1g186480 Psat4g029960 Psat3g010600 Psat0s3314g0080 Psat2g067280 Psat6g147000 Psat1g206760 Psat5g027320 Psat1g015080 Psat7g136320 Psat7g185200 Psat5g278240 Psat7g165800 Psat1g051480 Psat7g106840 Psat5g105000 Psat1g014360 Psat1g051360 Psat3g078040 Psat6g136040 Psat1g172160 Psat7g264960 Psat5g097840 Psat7g264880
Psat2g003160 Psat0s3229g0120 Psat5g258600 Psat1g140400 Psat0s2564g0080 Psat2g181320 Psat2g167360 Psat5g042360 Psat4g117520 Psat3g138120 Psat5g091440 Psat7g160880 Psat2g127520 Psat7g202240 Psat0s1281g0080 Psat7g136400 Psat3g205360 Psat1g051840 Psat5g079040 Psat2g068080 Psat7g105920 Psat1g051640 Psat5g267080 Psat0s3741g0040 Psat7g185320
Psat1g015480 Psat6g093680 Psat0s2555g0200 Psat7g182120 Psat4g148840 Psat2g067080 Psat4g058000 Psat4g218120 Psat5g196400 Psat4g164680 Psat0s3155g0040 Psat7g136360 Psat3g005000 Psat1g169480 Psat3g155040 Psat2g162240 Psat6g018480 Psat5g248840 Psat3g105040 Psat0s3798g0120 Psat7g084240 Psat5g258360 Psat2g044520 Psat1g206840 Psat2g067200
Psat7g104480 Psat6g196280 Psat1g005040 Psat2g146800 Psat1g081400 Psat1g186560 Psat0ss1860g0160 Psat5g258560 Psat5g265680 Psat4g148800 Psat1g210760 Psat6g087240 Psat2g145560 Psat4g097400 Psat4g188800 Psat5g021960 Psat5g098600 Psat2g067240 Psat4g091240 Psat5g182280 Psat6g231280 Psat5g021920 Psat1g007680 Psat7g196600 Psat4g204400
Psat1g212120 Psat0s1929g0160 Psat7g076840

Secondary metabolism > phenolics (77):
Psat2g079520, Psat2g064680, Psat0s3527g0120, Psat5g182600, Psat6g182520, Psat6g238360, Psat3g206480, Psat4g039480, Psat2g158080, Psat4g084920, Psat6g209640, Psat2g169200, Psat7g125840, Psat5g201640, Psat1g046920, Psat2g180800, Psat7g105640, Psat2g106360, Psat4g011560, Psat5g193200, Psat7g102240, Psat2g077120, Psat4g084040, Psat3g070080, Psat0s4806g0040,
Psat6g237840, Psat7g220160, Psat4g099840, Psat6g047680, Psat7g125960, Psat5g197360, Psat5g137080, Psat3g072160, Psat1g004480, Psat0s4534g0080, Psat4g012280, Psat7g087960, Psat7g220280, Psat3g167760, Psat4g097880, Psat7g070240, Psat6g237920, Psat1g200120, Psat0s1919g0160, Psat2g001960, Psat6g178400, Psat4g047360, Psat1g214440, Psat4g211280, Psat7g073680,
Psat3g159880, Psat0s1078g0040, Psat2g188920, Psat4g136120, Psat0ss9363g0080, Psat7g253160, Psat0s2935g0040, Psat3g023040, Psat3g113960, Psat6g072360, Psat4g099800, Psat3g023120, Psat7g087880, Psat0ss9363g0120, Psat7g073560, Psat7g263280, Psat7g235200, Psat5g210760, Psat1g206360, Psat5g069280, Psat4g100080, Psat0ss6620g0120, Psat3g040960, Psat7g125920, Psat3g041080,
Psat2g050720, Psat4g191760

Secondary metabolism > betaines (2):
- Psat4g055120
- Psat4g014320
